A KEGG organism pathway
Organism: Streptococcus uberis (Prokaryotes > Bacteria > Bacilli > Streptococcus)
Derived from the reference map by orthology, which does not show that the pathway is active here.

[Genes]
  ddlA (SUB1257): D-alanine--D-alanine ligase [K01921; EC 6.3.2.4]
  alr (SUB1535): alanine racemase [K01775; EC 5.1.1.1]
  murF (SUB1255): putative UDP-N-acetylmuramoyl-tripeptide--D-alanyl-D-alanine ligase [K01929; EC 6.3.2.10]
  mraY (SUB1418): phospho-N-acetylmuramoyl-pentapeptide-transfera se [K01000; EC 2.7.8.13]
  murG (SUB1293): putative UDP-N-acetylglucosamine-N-acetylmuramyl-(pentapeptide)pyr ophosphoryl-undecaprenol N-acetylglucosamine transferase [K02563; EC 2.4.1.227]
  SUB1508: putative D-alanyl-D-alanine carboxypeptidase [K07260; EC 3.4.17.14]

Name of this pathway: Vancomycin resistance - Streptococcus uberis
KEGG pathway sub01502
Class: Human Diseases > Drug resistance: antimicrobial
